Methionine biosynthesis in Nitratiruptor SB155-2

Genome GCF_000010325.1 (Campylobacterota); 7 of 10 orthologous groups present.

- ThrA, Homoserine dehydrogenase (COG0460; EC 1.1.1.3): NIS_RS08270 (WP_012082923.1, 420 aa)
  (1) L-homoserine + NAD(+) = L-aspartate 4-semialdehyde + NADH + H(+). (2) L-homoserine + NADP(+) = L-aspartate 4-semialdehyde + NADPH + H(+)
- MET2, Homoserine O-acetyltransferase (COG2021; EC 2.3.1.31): NIS_RS06830 (WP_012082647.1, 369 aa)
  L-homoserine + acetyl-CoA = O-acetyl-L-homoserine + CoA
- MET17, O-acetylhomoserine sulfhydrylase (COG2873; EC 2.5.1.49): NIS_RS06840 (WP_012082649.1, 419 aa), NIS_RS06845 (WP_012082650.1, 402 aa)
  O-acetyl-L-homoserine + methanethiol = L-methionine + acetate + H(+)
- MetE, Methionine synthase II (cobalamin-independent) (COG0620; EC 2.1.1.14): NIS_RS04810 (WP_012082261.1, 752 aa)
  5-methyltetrahydropteroyltri-L-glutamate + L-homocysteine = tetrahydropteroyltri-L-glutamate + L-methionine
- MetH1, Methionine synthase I (cobalamin-dependent), methyltransferase domain (COG0646; EC 2.1.1.13): NIS_RS03035 (WP_012081926.1, 1148 aa)
  (6S)-5-methyl-5,6,7,8-tetrahydrofolate + L-homocysteine = (6S)-5,6,7,8-tetrahydrofolate + L-methionine
- MetH2, Methionine synthase I, cobalamin-binding domain (COG1410; EC 2.1.1.13): NIS_RS03035 (WP_012081926.1, 1148 aa)
  (6S)-5-methyl-5,6,7,8-tetrahydrofolate + L-homocysteine = (6S)-5,6,7,8-tetrahydrofolate + L-methionine
- MetK, S-adenosylmethionine synthetase (COG0192; EC 2.5.1.6): NIS_RS02115 (WP_012081770.1, 386 aa), NIS_RS05765 (WP_012082446.1, 391 aa)
  L-methionine + ATP + H2O = S-adenosyl-L-methionine + phosphate + diphosphate
Not found in this genome: MetA (COG1897), MetC (COG0626), MetK2 (COG1812)
